Organism: Daucus carota
Source: MapMan bin assignment (PLAZA 5.0)

Genes assigned to this bin (10):
DCAR_026303, DCAR_001497, DCAR_012522, DCAR_029096, DCAR_018874, DCAR_007552, DCAR_012803, DCAR_003570, DCAR_009890, DCAR_020084

MapMan bin: Cell cycle organisation > cell cycle control > cyclin-dependent regulation > cyclin activities > cyclin (CYCA)
Identifier: 13.1.1.1.1
Parent bin: Cell cycle organisation > cell cycle control > cyclin-dependent regulation > cyclin activities
